beta-(1,4)-mannan degradation in Ectocarpus crouaniorum
Subsystem of 16bestgem Ectocarpus crouaniorum 2c MALE, a genome-scale metabolic model of Ectocarpus crouaniorum. It holds 3 reactions and 10 genes.

- a β-(1,4)-D-mannan + H2O -> 2 a β-(1,4)-mannan oligosaccharide in the cytosol. 1,4-beta-D-mannan mannanohydrolase, encoded by (E_crouaniorum_2c_M_contig7_16586_1) or (E_crouaniorum_2c_M_contig45_13080_1).
- α-D-mannose 1-phosphate <-> D-mannopyranose 6-phosphate in the cytosol. D-Mannose 6-phosphate 1,6-phosphomutase, encoded by (E_crouaniorum_2c_M_contig3_8904_1) or (E_crouaniorum_2c_M_contig7_16279_1).
- D-mannopyranose 6-phosphate <-> β-D-fructofuranose 6-phosphate in the cytosol. D-mannose-6-phosphate aldose-ketose-isomerase, encoded by (E_crouaniorum_2c_M_contig31_9819_1) or (E_crouaniorum_2c_M_contig12_2155_1) or (E_crouaniorum_2c_M_contig31_9821_1) or (E_crouaniorum_2c_M_contig12_2112_1) or (E_crouaniorum_2c_M_contig31_9821_1 and E_crouaniorum_2c_M_contig31_9819_1 and E_crouaniorum_2c_M_contig2_5579_1 and E_crouaniorum_2c_M_contig12_2112_1) or (E_crouaniorum_2c_M_contig2_5579_1) or (E_crouaniorum_2c_M_contig22_6649_1).

Genes: E_crouaniorum_2c_M_contig7_16586_1, E_crouaniorum_2c_M_contig45_13080_1, E_crouaniorum_2c_M_contig31_9819_1, E_crouaniorum_2c_M_contig12_2155_1, E_crouaniorum_2c_M_contig31_9821_1, E_crouaniorum_2c_M_contig12_2112_1, E_crouaniorum_2c_M_contig2_5579_1, E_crouaniorum_2c_M_contig22_6649_1, E_crouaniorum_2c_M_contig3_8904_1, E_crouaniorum_2c_M_contig7_16279_1